# Vesicle trafficking > post-Golgi trafficking > vesicle tethering > RAB-GTPase membrane association

Organism: Aquilegia oxysepala
Source: MapMan bin assignment (PLAZA 5.0)

Vesicle trafficking > post-Golgi trafficking > vesicle tethering > RAB-GTPase membrane association > RAB-GTPase geranylgeranyltransferase (RGT) complex (4):
Aqoxy5G01369, Aqoxy3G00208, Aqoxy7G03759, Aqoxy5G00933

Vesicle trafficking > post-Golgi trafficking > vesicle tethering > RAB-GTPase membrane association > RAB-GTPase GDP-dissociation inhibitor (RAB-GDI) (3):
Aqoxy4G01279, Aqoxy5G00003, Aqoxy5G01392

Vesicle trafficking > post-Golgi trafficking > vesicle tethering > RAB-GTPase membrane association > RAB-GDI displacement factor (GDF) activities (10):
Aqoxy1G00825, Aqoxy1G01283, Aqoxy1G02337, Aqoxy1G02932, Aqoxy2G02354, Aqoxy2G03553, Aqoxy3G02128, Aqoxy5G00335, Aqoxy5G00336, Aqoxy7G01237

Identifier: 22.3.4.4
Parent bin: Vesicle trafficking > post-Golgi trafficking > vesicle tethering
Child terms with annotated genes: Vesicle trafficking > post-Golgi trafficking > vesicle tethering > RAB-GTPase membrane association > RAB-GTPase geranylgeranyltransferase (RGT) complex (4); Vesicle trafficking > post-Golgi trafficking > vesicle tethering > RAB-GTPase membrane association > RAB-GTPase GDP-dissociation inhibitor (RAB-GDI) (3); Vesicle trafficking > post-Golgi trafficking > vesicle tethering > RAB-GTPase membrane association > RAB-GDI displacement factor (GDF) activities (10)
